Organism: Polycladomyces abyssicola. Proteins placed by automatic annotation (unreviewed entries).

Sub-pathway: glycine from L-serine
Step 1 of 1: glycine hydroxymethyltransferase (EC 2.1.2.1). Genes: glyA (JIR001_30520, A0A8D5UHJ0)
  (6R)-5,10-methylene-5,6,7,8-tetrahydrofolate + glycine + H2O = (6S)-5,6,7,8-tetrahydrofolate + L-serine [RHEA:15481]

Pathway: glycine biosynthesis (amino-acid biosynthesis) in Polycladomyces abyssicola.
